Organism: Puccinia striiformis f. sp. tritici PST-78. Proteins placed by automatic annotation (unreviewed entries).

Member: gamma-glutamyltransferase (EC 2.3.2.2); glutathione gamma-glutamate hydrolase (EC 3.4.19.13). Genes: PSTG_16449 (A0A0L0USS6)
  an N-terminal (5-L-glutamyl)-[peptide] + an alpha-amino acid = 5-L-glutamyl amino acid + an N-terminal L-alpha-aminoacyl-[peptide] [RHEA:23904]
  an S-substituted glutathione + H2O = an S-substituted L-cysteinylglycine + L-glutamate [RHEA:59468]
  glutathione + H2O = L-cysteinylglycine + L-glutamate [RHEA:28807]
Member: glutathione gamma-glutamate hydrolase (EC 3.4.19.13); gamma-glutamyltransferase (EC 2.3.2.2). Genes: PSTG_16450 (A0A0L0UTQ9)
  an S-substituted glutathione + H2O = an S-substituted L-cysteinylglycine + L-glutamate [RHEA:59468]
  glutathione + H2O = L-cysteinylglycine + L-glutamate [RHEA:28807]
  an N-terminal (5-L-glutamyl)-[peptide] + an alpha-amino acid = 5-L-glutamyl amino acid + an N-terminal L-alpha-aminoacyl-[peptide] [RHEA:23904]

Pathway: glutathione metabolism (sulfur metabolism) in Puccinia striiformis f. sp. tritici PST-78.
